LPS lipid A biosynthesis in Brenneria corticis

Class: Bacterial outer membrane biogenesis. Proteins placed by automatic annotation (unreviewed entries).

Member: glucosamine-1-phosphate N-acetyltransferase (EC 2.3.1.157); UDP-N-acetylglucosamine diphosphorylase (EC 2.7.7.23). Genes: glmU (DDT56_00135, A0A2U1UCX7)
  alpha-D-glucosamine 1-phosphate + acetyl-CoA = N-acetyl-alpha-D-glucosamine 1-phosphate + CoA + H(+) [RHEA:13725]
  N-acetyl-alpha-D-glucosamine 1-phosphate + UTP + H(+) = UDP-N-acetyl-alpha-D-glucosamine + diphosphate [RHEA:13509]
